L-proline degradation into L-glutamate in Rodentibacter heidelbergensis

Class: Amino-acid degradation. Proteins placed by automatic annotation (unreviewed entries).

Sub-pathway: L-glutamate from L-proline
Step 2 of 2: L-glutamate gamma-semialdehyde dehydrogenase (EC 1.2.1.88); proline dehydrogenase (EC 1.5.5.2). Genes: BKK48_06295 (A0A1V3I9A9)
  L-glutamate 5-semialdehyde + NAD(+) + H2O = L-glutamate + NADH + 2 H(+) [RHEA:30235]
  L-proline + a quinone = (S)-1-pyrroline-5-carboxylate + a quinol + H(+) [RHEA:23784]
